Organism: Aspergillus novofumigatus IBT 16806. Proteins placed by automatic annotation (unreviewed entries).

Sub-pathway: L-leucine from 3-methyl-2-oxobutanoate
Step 2 of 4: 3-isopropylmalate dehydratase (EC 4.2.1.33). Genes: P174DRAFT_500519 (A0A2I1CMS2)
  (2R,3S)-3-isopropylmalate = (2S)-2-isopropylmalate [RHEA:32287]
Step 3 of 4: 3-isopropylmalate dehydrogenase (EC 1.1.1.85). Genes: P174DRAFT_388599 (A0A2I1C843)
  (2R,3S)-3-isopropylmalate + NAD(+) = 4-methyl-2-oxopentanoate + CO2 + NADH [RHEA:32271]

Pathway: L-leucine biosynthesis (amino-acid biosynthesis) in Aspergillus novofumigatus IBT 16806.
